ABC transporters - Isoalcanivorax pacificus
KEGG pathway apac02010
Organism: Isoalcanivorax pacificus (Prokaryotes > Bacteria > other Gammaproteobacteria > Isoalcanivorax)
Derived from the reference map by orthology, which does not show that the pathway is active here.
Class: Environmental Information Processing > Membrane transport

Interactions and regulation (reference wiring, genes placed by orthology)
Sulfate/Thiosulfate is linked to the complex of S7S_13565 [cysA]/S7S_13770 [cysA] + S7S_13560 [cysW]/S7S_13775 [cysW] + S7S_13555 [cysU]/S7S_13780 [cysU] + S7S_13550 [cysP] (relation type not given).
Orthophosphate is linked to the complex of S7S_17790 [pstB] + S7S_17795 [pstA] + S7S_17800 [pstC] + S7S_17805 [pstS] (relation type not given).
Spermidine/Putrescine is linked to the complex of potA + S7S_03670 [potB] + potC + S7S_03680 [potD] (relation type not given).
Fe3+ is linked to the complex of S7S_05905 [afuC] + S7S_00995 [afuB] + S7S_00990 [afuA] (relation type not given).
Molybdate is linked to the complex of S7S_00435 [modC] + modB + S7S_00445 [modA] (relation type not given).
Lipoprotein is linked to the complex of S7S_10010 [lolD] + S7S_10015 [lolC_E_F] (relation type not given).
Lipopolysaccharide is linked to the complex of S7S_04555 [lptB] + S7S_03560 [lptG] + S7S_03555 [lptF] (relation type not given).
Heme is linked to the complex of S7S_06910 [ccmA] + S7S_06915 [ccmB] + S7S_06920 [ccmC] (relation type not given).
L-Valine/L-Leucine/L-Isoleucine is linked to S7S_15875 [livK] (relation type not given).
Urea is linked to the complex of S7S_02740 [urtE]/S7S_13840 [urtE] + S7S_02735 [urtD]/S7S_13845 [urtD] + S7S_02725 [urtC]/S7S_13850 [urtC] + S7S_02720 [urtB]/S7S_13855 [urtB] + S7S_02715 [urtA]/S7S_13860 [urtA] (relation type not given).
Phospholipid is linked to S7S_04585 [mlaC] (relation type not given).
Zinc cation is linked to the complex of S7S_17665 [znuC] + S7S_17670 [znuB] + S7S_17660 [znuA] (relation type not given).

Genes
S7S_13550: thiosulfate transporter subunit [K02048]
S7S_13785: sulfate ABC transporter substrate-binding protein [K23163]
S7S_13555: sulfate/thiosulfate transporter subunit [K02046]
S7S_13780: ABC-type sulfate/thiosulfate uptakesystem permease component 1 CysT [K02046]
S7S_13560: sulfate ABC transporter permease [K02047]
S7S_13775: sulfate ABC transporter permease [K02047]
S7S_13565: sulfate ABC transporter ATPase [K02045; EC 7.3.2.3]
S7S_13770: sulfate/thiosulfate import ATP-binding protein cysA 2 [K02045; EC 7.3.2.3]
S7S_00445: molybdenum ABC transporter periplasmic molybdate-binding protein [K02020]
modB (S7S_00440): molybdate ABC transporter permease protein [K02018]
S7S_00435: ABC transporter-like protein [K02017; EC 7.3.2.5]
S7S_00990: iron ABC transporter substrate-binding protein [K02012]
S7S_00995: ABC transporter permease [K02011]
S7S_05905: ABC transporter ATP-binding protein [K02010; EC 7.2.2.7]
S7S_03680: spermidine/putrescine ABC transporter substrate-binding protein [K11069]
potC (S7S_03675): spermidine/putrescine ABC transporter membrane protein [K11070]
S7S_03670: binding-protein-dependent transport system inner membrane protein [K11071]
potA (S7S_03665): putrescine/spermidine ABC transporter ATPase protein [K11072; EC 7.6.2.11]
S7S_04585: Toluene tolerance protein Ttg2D [K07323]
S7S_17805: phosphate ABC transporter periplasmic protein [K02040]
S7S_17800: phosphate ABC transporter permease [K02037]
S7S_17795: phosphate ABC transporter permease [K02038]
S7S_17790: phosphate transporter ATP-binding protein [K02036; EC 7.3.2.1]
S7S_15875: extracellular ligand-binding receptor [K01999]
S7S_02715: branched-chain amino acid ABC transporter [K11959]
S7S_13860: urea ABC transporter substrate-binding protein [K11959]
S7S_02720: ABC transporter permease [K11960]
S7S_13855: branched-chain amino acid ABC transporter permease [K11960]
S7S_02725: ABC transporter permease [K11961]
S7S_13850: urea ABC transporter permease UrtC [K11961]
S7S_02735: ABC transporter-like protein [K11962]
S7S_13845: urea ABC transporter ATP-binding protein UrtD [K11962]
S7S_02740: urea ABC transporter ATP-binding protein UrtE [K11963]
S7S_13840: urea ABC transporter ATP-binding protein UrtE [K11963]
S7S_09835: oligopeptide ABC transporter periplasmic peptide-binding protein [K13893]
S7S_09840: oligopeptide ABC transporter substrate-binding protein [K13893]
S7S_09845: oligopeptide ABC transporter permease [K13894]
S7S_09850: ABC transporter permease [K13895]
S7S_09855: oligopeptide ABC transporter ATP-binding protein [K13896]
S7S_17660: high-affinity zinc uptake system protein znuA [K09815]
S7S_17670: high-affinity zinc uptake system membrane protein ZnuB [K09816]
S7S_17665: zinc transport protein ATPase [K09817; EC 7.2.2.20]
S7S_10015: lipoprotein release ABC transporter permease [K09808]
S7S_10010: lipoprotein releasing system ATP-binding protein lolD [K09810; EC 7.6.2.-]
S7S_06925: heme exporter protein CcmD [K02196]
S7S_06920: Heme exporter protein C [K02195]
S7S_06915: Heme exporter protein B [K02194]
S7S_06910: cytochrome c biogenesis ATP-binding export protein CcmA [K02193; EC 7.6.2.5]
S7S_03555: hypothetical protein [K07091]
S7S_03560: hypothetical protein [K11720]
S7S_04555: ABC transporter ATP-binding protein [K06861; EC 7.5.2.5]
S7S_00675: cell division protein FtsX [K09811]
S7S_00670: cell division ATP-binding protein FtsE [K09812]
S7S_09980: lipid A export ATP-binding/permease MsbA [K11085; EC 7.5.2.6]
S7S_11795: ABC transporter [K24821]
S7S_04385: ABC transporter [K18893]
S7S_07605: ABC-type Xenobiotic transport system,ATPase and permease component [K16012]
S7S_07610: ABC transporter permease/ATP-binding protein [K16013]
S7S_05415: pyoverdine synthetase E, pdvE [K06160]
